A KEGG organism pathway
Organism: Kineothrix sp. MB12-C1 (Prokaryotes > Bacteria > Clostridia > Kineothrix)
Genes are placed on KEGG's reference pathway by orthology. The organism may not use every step.
Only part of this genome's gene assignments is listed here.

## Reactions
* L-Selenomethionine => Selenomethionyl-tRNA(Met). ATP + L-Selenomethionine + tRNA(Met) <=> AMP + Diphosphate + Selenomethionyl-tRNA(Met) (R04773, EC 6.1.1.10). Catalysed by methionyl-tRNA synthetase: metG (RBB56_08315).

The pathway described above: Selenocompound metabolism - Kineothrix sp. MB12-C1
KEGG pathway kib00450
Class: Metabolism > Metabolism of other amino acids
